alpha-Linolenic acid metabolism - Erwinia billingiae
KEGG pathway ebi00592
Organism: Erwinia billingiae (Prokaryotes > Bacteria > Enterobacteria > Erwinia)
Genes are placed on KEGG's reference pathway by orthology. The organism may not use every step.
Class: Metabolism > Lipid metabolism

[Reactions]
  3-Oxo-OPC8-CoA => OPC6-CoA. OPC6-CoA + Acetyl-CoA <=> CoA + 3-Oxo-OPC8-CoA (R07891, EC 2.3.1.16). Catalysed by acetyl-CoA acyltransferase: fadA (EbC_02430), fadI (EbC_31390).
  3-Oxo-OPC6-CoA => OPC4-CoA. OPC4-CoA + Acetyl-CoA <=> CoA + 3-Oxo-OPC6-CoA (R07895, EC 2.3.1.16). Catalysed by acetyl-CoA acyltransferase: fadA, fadI.
  3-Oxo-OPC4-CoA => (+)-7-Isojasmonic acid CoA. (+)-7-Isojasmonic acid CoA + Acetyl-CoA <=> CoA + 3-Oxo-OPC4-CoA (R07899, EC 2.3.1.16). Catalysed by acetyl-CoA acyltransferase: fadA, fadI.
  Phosphatidylcholine => (9Z,12Z,15Z)-Octadecatrienoic acid. Phosphatidylcholine + H2O <=> 1-Acyl-sn-glycero-3-phosphocholine + (9Z,12Z,15Z)-Octadecatrienoic acid (R07859, EC 3.1.1.4). Catalysed by phospholipase A1/A2: pldA (EbC_02200).
  Phosphatidylcholine => (9Z,12Z,15Z)-Octadecatrienoic acid. Phosphatidylcholine + H2O <=> 2-Acyl-sn-glycero-3-phosphocholine + (9Z,12Z,15Z)-Octadecatrienoic acid (R07860, EC 3.1.1.32). Catalysed by phospholipase A1/A2: pldA.
